EMBL GEMs Empedobacter brevis NBRC 14943 ATCC 43319: Inorganic Ion Transport and Metabolism
Organism: Empedobacter brevis NBRC 14943 ATCC 43319
32 reactions and 20 genes.
The model file names no subsystems; reactions are grouped by the subsystem or pathway that their identifiers have in BiGG, VMH, KEGG or MetaCyc, so a group may be only a fragment of its pathway.

- Arsenate + 2 Reduced glutathione -> Arsenite + Oxidized glutathione + H2O in the cytosol. Arsenate reductase (EC 1.20.4.1), encoded by H277_RS0100780.
- H+ [cytosol] + 2 Chloride [periplasm] -> 2 Chloride [cytosol] + H+ [periplasm]. Chloride transport out via proton antiport (2:1) (periplasm), encoded by H277_RS0116660.
- 4 Cu+ + 4 H+ + O2 -> 4 Cu2+ + 2 H2O in the periplasm. Cuprous Oxidase (Cu+1) (EC 1.16.3), encoded by H277_RS0115270.
- Cu2+ [periplasm] -> Cu2+ [cytosol]. Copper transport in via permease (no H+), encoded by zupT.
- Hydrogen cyanide + Thiosulfate -> H+ + Sulfite + Thiocyanate in the periplasm. Cyanide sulfurtransferase (periplasmic) (EC 2.8.1.1), encoded by H277_RS0113625.
- Hg2+ [cytosol] + H+ [periplasm] -> H+ [cytosol] + Hg2+ [periplasm]. Mercury (Hg+2) transport out via proton antiport (periplasm), encoded by H277_RS0104155.
- ATP [cytosol] + H2O [cytosol] + Magnesium [periplasm] -> ADP [cytosol] + H+ [cytosol] + Magnesium [cytosol] + Phosphate [cytosol]. Magnesium (Mg+2) ABC transporter (ubtake, periplasm) (EC 3.6.3.2), encoded by mgtE or H277_RS0115335.
- Nitrous oxide [periplasm] <-> Nitrous oxide [cytosol]. Nitrious oxide transport (diffusion), spontaneous (no gene).
- Sodium [cytosol] + 2 H+ [periplasm] -> 2 H+ [cytosol] + Sodium [periplasm]. Sodium proton antiporter (H:NA is 2) (periplasm), encoded by nhaA.
- Sodium [cytosol] + H+ [periplasm] -> H+ [cytosol] + Sodium [periplasm]. Sodium transport out via proton antiport (cytoplasm to periplasm), encoded by WP_019975103.1 or H277_RS0113710 or H277_RS0116010.
- Ammonium [periplasm] <-> Ammonium [cytosol]. Ammonia reversible transport (periplasm), spontaneous (no gene).
- Nickel [cytosol] + H+ [periplasm] -> H+ [cytosol] + Nickel [periplasm]. Nickle (Ni+2) transport out via proton antiport (periplasm), encoded by H277_RS0104155.
- Nitrite [cytosol] + Nitrate [periplasm] -> Nitrate [cytosol] + Nitrite [periplasm]. Nitrate transport in via nitrite antiport (periplasm), no gene assigned.
- Nitric oxide [periplasm] <-> Nitric oxide [cytosol]. NO transport (diffusion), spontaneous (no gene).
- O2 [periplasm] <-> O2 [cytosol]. O2 transport via diffusion (periplasm), spontaneous (no gene).
- H+ [periplasm] + Phosphate [periplasm] <-> H+ [cytosol] + Phosphate [cytosol]. Phosphate reversible transport via symport (periplasm), encoded by WP_019974213.1.
- H+ [periplasm] + Sulfate [periplasm] -> H+ [cytosol] + Sulfate [cytosol]. Sulfate transport in via proton symport (periplasm to cytoplasm), no gene assigned.
- Cadmium [cytosol] + H+ [periplasm] -> H+ [cytosol] + Cadmium [periplasm]. Cadmium (Cd+2) transport out via proton antiport (periplasm), encoded by H277_RS0104155.
- Cadmium [periplasm] -> Cadmium [cytosol]. Cadmium (+2) transport in via permease (no H+), encoded by zupT.
- Co2+ [cytosol] + H+ [periplasm] -> H+ [cytosol] + Co2+ [periplasm]. Cobalt (Co+2) transport out via proton antiport (periplasm), encoded by H277_RS0104155.
- Co2+ [periplasm] -> Co2+ [cytosol]. Cobalt transport in via permease (no H+), encoded by zupT.
- ATP [cytosol] + H2O [cytosol] + Fe2+ [periplasm] -> ADP [cytosol] + Fe2+ [cytosol] + H+ [cytosol] + Phosphate [cytosol]. Iron (II) transport via ABC system (periplasm), encoded by obgE or era.
- Fe2+ [cytosol] + H+ [periplasm] -> H+ [cytosol] + Fe2+ [periplasm]. Iron (Fe+2) transport out via proton antiport (periplasm), encoded by H277_RS0104155.
- Fe2+ [periplasm] -> Fe2+ [cytosol]. Iron (+2) transport in via permease (no H+), encoded by zupT.
- 4 Fe2+ + 4 H+ + O2 -> 4 Fe3+ + 2 H2O in the periplasm. Ferroxidase (EC 1.16.3.1), encoded by H277_RS0115270.
- H+ [periplasm] + Potassium [periplasm] -> H+ [cytosol] + Potassium [cytosol]. Potassium transport in via proton symport (periplasm), encoded by trkA or H277_RS0115810.
- Potassium [cytosol] + H+ [periplasm] -> H+ [cytosol] + Potassium [periplasm]. Potassium transport out via proton antiport (periplasm), encoded by H277_RS0110155 or H277_RS0113710 or H277_RS0113940.
- Mn2+ [cytosol] + H+ [periplasm] -> H+ [cytosol] + Mn2+ [periplasm]. Manganese (Mn+2) transport out via proton antiport (periplasm), encoded by H277_RS0104155.
- Mn2+ [periplasm] -> Mn2+ [cytosol]. Manganese transport in via permease (no H+), encoded by zupT.
- ATP [cytosol] + H2O [cytosol] + Zinc [cytosol] -> ADP [cytosol] + H+ [cytosol] + Phosphate [cytosol] + Zinc [periplasm]. Zinc (Zn+2) ABC transporter, efflux (periplasm) (EC 3.6.3.5), encoded by H277_RS0110920.
- Zinc [periplasm] -> Zinc [cytosol]. Zinc transport in via permease (no H+), encoded by zupT.
- Zinc [cytosol] + H+ [periplasm] -> H+ [cytosol] + Zinc [periplasm]. Zinc (Zn+2) transport out via proton antiport (periplasm), encoded by H277_RS0104155.